L-arginine biosynthesis in Veillonella denticariosi JCM 15641

Class: Amino-acid biosynthesis. Proteins placed by automatic annotation (unreviewed entries).

Sub-pathway: N(2)-acetyl-L-ornithine from L-glutamate
Step 2 of 4: acetylglutamate kinase (EC 2.7.2.8). Genes: argB (VEHSUH05_08925, A0A2S7Z879)
  N-acetyl-L-glutamate + ATP = N-acetyl-L-glutamyl 5-phosphate + ADP [RHEA:14629]
Step 3 of 4: N-acetyl-gamma-glutamyl-phosphate reductase (EC 1.2.1.38). Genes: argC (VEHSUH05_08930, A0A2S7Z859)
  N-acetyl-L-glutamate 5-semialdehyde + phosphate + NADP(+) = N-acetyl-L-glutamyl 5-phosphate + NADPH + H(+) [RHEA:21588]

Sub-pathway: carbamoyl phosphate from bicarbonate
Step 1 of 1: carbamoyl-phosphate synthase (glutamine-hydrolyzing) (EC 6.3.5.5). Genes: carA (VEHSUH05_02160, A0A2S7ZBC5)
  hydrogencarbonate + L-glutamine + 2 ATP + H2O = carbamoyl phosphate + L-glutamate + 2 ADP + phosphate + 2 H(+) [RHEA:18633]
  L-glutamine + H2O = L-glutamate + NH4(+) [RHEA:15889]
Step 1 of 1: carbamoyl-phosphate synthase (glutamine-hydrolyzing) (EC 6.3.5.5); carbamoyl-phosphate synthase (ammonia) (EC 6.3.4.16). Genes: carB (VEHSUH05_02165, A0A2S7ZBD0)
  hydrogencarbonate + L-glutamine + 2 ATP + H2O = carbamoyl phosphate + L-glutamate + 2 ADP + phosphate + 2 H(+) [RHEA:18633]
  hydrogencarbonate + NH4(+) + 2 ATP = carbamoyl phosphate + 2 ADP + phosphate + 2 H(+) [RHEA:18029]

Sub-pathway: L-arginine from L-ornithine and carbamoyl phosphate
Step 2 of 3: argininosuccinate synthase (EC 6.3.4.5). Genes: argG (VEHSUH05_03365, A0A2S7ZA35)
  L-citrulline + L-aspartate + ATP = 2-(N(omega)-L-arginino)succinate + AMP + diphosphate + H(+) [RHEA:10932]
Step 3 of 3: argininosuccinate lyase (EC 4.3.2.1). Genes: argH (VEHSUH05_03360, A0A2S7ZA75)
  2-(N(omega)-L-arginino)succinate = fumarate + L-arginine [RHEA:24020]

Not placed at a step:
Other members. Genes: argR (VEHSUH05_07045, A0A2S7Z797)
